1-deoxy-D-xylulose 5-phosphate biosynthesis in Lichenibacterium ramalinae

Class: Metabolic intermediate biosynthesis. Proteins placed by automatic annotation (unreviewed entries).

Sub-pathway: 1-deoxy-D-xylulose 5-phosphate from D-glyceraldehyde 3-phosphate and pyruvate
Step 1 of 1: 1-deoxy-D-xylulose-5-phosphate synthase (EC 2.2.1.7). Genes: dxs (D3272_07585, A0A4Q2RIK2)
  D-glyceraldehyde 3-phosphate + pyruvate + H(+) = 1-deoxy-D-xylulose 5-phosphate + CO2 [RHEA:12605]
